One subsystem of EMBL GEMs Dyella thiooxydans ATSB10, a genome-scale metabolic model of Dyella thiooxydans ATSB10: 19 reactions and 17 genes.
The model file names no subsystems; reactions are grouped by the subsystem or pathway that their identifiers have in BiGG, VMH, KEGG or MetaCyc, so a group may be only a fragment of its pathway.

reaction | equation | compartment | EC | gene rule | PMID
3-deoxy -D-manno-octulosonic -acid 8-phosphate synthase | D-Arabinose 5-phosphate + H2O + Phosphoenolpyruvate => 3-Deoxy-D-manno-octulosonate 8-phosphate + Phosphate | cytosol | 2.5.1.55 | WP_063670628.1 | -
3-deoxy-manno-octulosonate-8-phosphatase | H2O + 3-Deoxy-D-manno-octulosonate 8-phosphate => 3-Deoxy-D-manno-2-octulosonate + Phosphate | cytosol | 3.1.3.45 | WP_063674225.1 | -
3-deoxy-manno-octulosonate cytidylyltransferase | CTP + 3-Deoxy-D-manno-2-octulosonate => CMP-3-deoxy-D-manno-octulosonate + Diphosphate | cytosol | 2.7.7.38 | WP_063674313.1 | -
3-deoxy-D-manno-octulosonic acid transferase | CMP-3-deoxy-D-manno-octulosonate + 2,3,2'3'-Tetrakis(beta-hydroxymyristoyl)-D-glucosaminyl-1,6-beta-D-glucosamine 1,4'-bisphosphate => CMP + H+ + KDO-lipid IV(A) | cytosol | 2.4.99.12 | WP_063674548.1 | -
3-deoxy-D-manno-octulosonic acid transferase | CMP-3-deoxy-D-manno-octulosonate + KDO-lipid IV(A) => CMP + H+ + KDO(2)-lipid IV(A) | cytosol | 2.4.99.13 | WP_063674548.1 | -
Endotoxin Synthesis (lauroyl transferase) | Dodecanoyl-ACP (n-C12:0ACP) + KDO(2)-lipid IV(A) => Acyl carrier protein + KDO(2)-lipid IV(A) with laurate | cytosol | 2.3.1.241 | WP_063673277.1 or WP_083966270.1 | -
UDP-N-acetylglucosamine acyltransferase | (R)-3-Hydroxytetradecanoyl-[acyl-carrier protein] + UDP-N-acetyl-D-glucosamine <=> Acyl carrier protein + UDP-3-O-(3-hydroxytetradecanoyl)-N-acetylglucosamine | cytosol | 2.3.1.129 | WP_063672280.1 or (WP_017462265.1 and WP_063672280.1) | -
UDP-3-O-acetylglucosamine deacetylase | H2O + UDP-3-O-(3-hydroxytetradecanoyl)-N-acetylglucosamine => Acetate + UDP-3-O-(3-hydroxytetradecanoyl)-D-glucosamine | cytosol | 3.5.1.108 | WP_063672851.1 | -
UDP-3-O-(3-hydroxymyristoyl)glucosamine acyltransferase | (R)-3-Hydroxytetradecanoyl-[acyl-carrier protein] + UDP-3-O-(3-hydroxytetradecanoyl)-D-glucosamine => Acyl carrier protein + H+ + UDP-2,3-bis(3-hydroxytetradecanoyl)glucosamine | cytosol | 2.3.1.191 | WP_063672279.1 | -
Lipid A disaccaride synthase | 2,3-Bis(3-hydroxytetradecanoyl)-beta-D-glucosaminyl 1-phosphate + UDP-2,3-bis(3-hydroxytetradecanoyl)glucosamine => H+ + Lipid A Disaccharide + UDP | cytosol | 2.4.1.182 | WP_063672281.1 | -
Tetraacyldisaccharide 4'kinase | ATP + Lipid A Disaccharide => ADP + H+ + 2,3,2'3'-Tetrakis(beta-hydroxymyristoyl)-D-glucosaminyl-1,6-beta-D-glucosamine 1,4'-bisphosphate | cytosol | 2.7.1.130 | WP_063670584.1 | -
UDP-sugar hydrolase | H2O + UDP-2,3-bis(3-hydroxytetradecanoyl)glucosamine => 2 H+ + 2,3-Bis(3-hydroxytetradecanoyl)-beta-D-glucosaminyl 1-phosphate + UMP | cytosol | 3.6.1.54 | WP_063671312.1 or WP_063673071.1 or WP_063673918.1 | -
Endotoxin Synthesis (myristoyl transferase) | KDO(2)-lipid IV(A) with laurate + Myristoyl-ACP (n-C14:0ACP) => Acyl carrier protein + KDO(2)-lipid (A) | cytosol | 2.3.1.243 | - | -
Lipid A transport via ABC system (periplasm) | ATP [cytosol] + H2O [cytosol] + KDO(2)-lipid (A) [cytosol] => ADP [cytosol] + H+ [cytosol] + Phosphate [cytosol] + KDO(2)-lipid (A) [periplasm] | several | - | WP_063670729.1 or WP_083966311.1 | -
Lipid A transport via vector (periplasm to extracellular) | KDO(2)-lipid (A) [periplasm] => KDO(2)-lipid (A) [extracellular space] | several | - | - | -
Endotoxin Synthesis (palmitoleoyl ACP) | Cis-hexadec-9-enoyl-[acyl-carrier protein] (n-C16:1) + KDO(2)-lipid IV(A) => Acyl carrier protein + KDO(2)-lipid IV(A) with palmitoleoyl | cytosol | - | WP_083966270.1 | -
Endotoxin Synthesis (myristoyl transferase) | KDO(2)-lipid IV(A) with palmitoleoyl + Myristoyl-ACP (n-C14:0ACP) => Acyl carrier protein + Cold adapted KDO(2)-lipid (A) | cytosol | - | - | -
Lipid (cold) A transport via ABC system (periplasm) | ATP [cytosol] + H2O [cytosol] + Cold adapted KDO(2)-lipid (A) [cytosol] => ADP [cytosol] + H+ [cytosol] + Phosphate [cytosol] + Cold adapted KDO(2)-lipid (A) [periplasm] | several | - | WP_083966311.1 | -
Cold lipid A transport via vector (periplasm to extracellular) | Cold adapted KDO(2)-lipid (A) [periplasm] => Cold adapted KDO(2)-lipid (A) [extracellular space] | several | - | - | -

Genes: WP_063673277.1, WP_083966270.1, WP_063674313.1, WP_063674225.1, WP_063670628.1, WP_063670729.1, WP_083966311.1, WP_063672281.1, WP_063674548.1, WP_063670584.1, WP_063672279.1, WP_063672280.1, WP_017462265.1, WP_063672851.1, WP_063671312.1, WP_063673071.1, WP_063673918.1

Subsystem: Lipopolysaccharide Biosynthesis / Recycling